One subsystem of EMBL GEMs Salinibacter ruber DSM 13855 DSM 13855 M31, a genome-scale metabolic model of Salinibacter ruber DSM 13855 DSM 13855 M31: 21 reactions and 18 genes.
The model file names no subsystems; reactions are grouped by the subsystem or pathway that their identifiers have in BiGG, VMH, KEGG or MetaCyc, so a group may be only a fragment of its pathway.

1. Acetylornithine deacetylase, EC 3.5.1.16
   N2-Acetyl-L-ornithine + H2O => Acetate + Ornithine  (cytosol)
   Genes: YP_446325.1

2. Ornithine carbamoyltransferase, EC 2.1.3.3
   Carbamoyl phosphate + Ornithine <=> L-Citrulline + H+ + Phosphate  (cytosol)
   Genes: YP_446323.1

3. Argininosuccinate synthase, EC 6.3.4.5
   L-Aspartate + ATP + L-Citrulline => AMP + N(omega)-(L-Arginino)succinate + H+ + Diphosphate  (cytosol)
   Genes: YP_446319.1

4. Argininosuccinate lyase, EC 4.3.2.1
   N(omega)-(L-Arginino)succinate <=> L-Arginine + Fumarate  (cytosol)
   Genes: YP_446326.1

5. Acetylornithine transaminase, EC 2.6.1.11
   N2-Acetyl-L-ornithine + 2-Oxoglutarate <=> N-Acetyl-L-glutamate 5-semialdehyde + L-Glutamate  (cytosol)
   Genes: YP_446322.1

6. N-acetyl-g-glutamyl-phosphate reductase, EC 1.2.1.38
   N-Acetyl-L-glutamate 5-semialdehyde + NADP+ + Phosphate <=> N-Acetyl-L-glutamyl 5-phosphate + H+ + NADPH  (cytosol)
   Genes: YP_446321.1

7. N-acetylornithine deacetylase
   N-Acetyl-L-glutamate 5-semialdehyde + H2O => Acetate + L-Glutamate 5-semialdehyde  (cytosol)
   Genes: YP_446325.1

8. L-glutamate 5-semialdehyde dehydratase (spontaneous)
   L-Glutamate 5-semialdehyde => 1-Pyrroline-5-carboxylate + H+ + H2O  (cytosol)
   Genes: none (spontaneous)

9. 1-pyrroline-5-carboxylate dehydrogenase, EC 1.5.1.12
   1-Pyrroline-5-carboxylate + 2 H2O + NAD+ => L-Glutamate + H+ + NADH  (cytosol)
   Genes: YP_445640.1

10. N-acetylglutamate synthase, EC 2.3.1.1
   Acetyl-CoA + L-Glutamate => N-Acetyl-L-glutamate + CoA + H+  (cytosol)

11. Acetylglutamate kinase, EC 2.7.2.8
   N-Acetyl-L-glutamate + ATP => N-Acetyl-L-glutamyl 5-phosphate + ADP  (cytosol)
   Genes: YP_446324.1

12. Glutamate 5-kinase, EC 2.7.2.11
   ATP + L-Glutamate => ADP + L-Glutamate 5-phosphate  (cytosol)
   Genes: YP_445376.1

13. Glutamate-5-semialdehyde dehydrogenase, EC 1.2.1.41
   L-Glutamate 5-phosphate + H+ + NADPH => L-Glutamate 5-semialdehyde + NADP+ + Phosphate  (cytosol)
   Genes: YP_445377.1

14. Pyrroline-5-carboxylate reductase, EC 1.5.1.2
   1-Pyrroline-5-carboxylate + 2 H+ + NADPH => NADP+ + L-Proline  (cytosol)
   Genes: YP_445681.1

15. Proline dehydrogenase, EC 1.5.99.8
   FAD + L-Proline => 1-Pyrroline-5-carboxylate + FADH2 + H+  (cytosol)
   Genes: YP_444689.1

16. Pyrroline-5-carboxylate reductase(nadh), EC 1.5.99.8
   1-Pyrroline-5-carboxylate + 2 H+ + NADH => NAD+ + L-Proline  (cytosol)
   Genes: YP_445681.1

17. Carbamoyl-phosphate synthase (glutamine-hydrolysing), EC 6.3.5.5
   2 ATP + L-Glutamine + H2O + Bicarbonate => 2 ADP + Carbamoyl phosphate + L-Glutamate + 2 H+ + Phosphate  (cytosol)
   Genes: YP_445091.1 or YP_445092.1 or (YP_445091.1 and YP_445092.1)

18. Putrescine Transaminase, EC 2.6.1.82
   2-Oxoglutarate + Putrescine => 4-Aminobutanal + L-Glutamate  (cytosol)

19. Aminobutyraldehyde dehydrogenase, EC 1.2.1.3
   4-Aminobutanal + H2O + NAD+ => 4-Aminobutanoate + 2 H+ + NADH  (cytosol)
   Genes: YP_445353.1 or YP_445580.1

20. 4-aminobutyrate transaminase, EC 2.6.1.19
   4-Aminobutanoate + 2-Oxoglutarate => L-Glutamate + Succinic semialdehyde  (cytosol)
   Genes: YP_444935.1

21. Succinate-semialdehyde dehydrogenase (NADP), EC 1.2.1.79
   H2O + NADP+ + Succinic semialdehyde => 2 H+ + NADPH + Succinate  (cytosol)
   Genes: YP_445468.1

Subsystem: Arginine and proline metabolism